A KEGG organism pathway
Organism: Janibacter melonis (Prokaryotes > Bacteria > Actinomycetota > Janibacter)
The steps and any description are KEGG's general ones. This genome's genes are matched to them by orthology.

Genes:
ssb (EEW87_004730): single-stranded DNA-binding protein [K03111]
EEW87_007490: single-stranded DNA-binding protein [K03111]
ssb (EEW87_015060): single-stranded DNA-binding protein [K03111]
recF (EEW87_015330): DNA replication/repair protein RecF [K03629]
recO (EEW87_005800): DNA repair protein RecO [K03584]
recR (EEW87_002165): recombination protein RecR [K06187]
recA (EEW87_005450): recombinase RecA [K03553]
polA (EEW87_006745): DNA polymerase I [K02335; EC 2.7.7.7]
ruvA (EEW87_16510): Holliday junction branch migration protein RuvA [K03550]
ruvB (EEW87_007840): Holliday junction branch migration DNA helicase RuvB [K03551; EC 5.6.2.4]
ruvC (EEW87_16515): crossover junction endodeoxyribonuclease RuvC [K01159; EC 3.1.21.10]
EEW87_010075: DEAD/DEAH box helicase [K03655; EC 5.6.2.4]
EEW87_014430: AAA family ATPase [K03582; EC 3.1.11.5]
recC (EEW87_014425): exodeoxyribonuclease V subunit gamma [K03583; EC 3.1.11.5]
recD (EEW87_014435): exodeoxyribonuclease V subunit alpha [K03581; EC 3.1.11.5]
dnaE (EEW87_009000): DNA polymerase III subunit alpha [K02337; EC 2.7.7.7]
EEW87_015320: DNA polymerase III subunit beta [K02338; EC 2.7.7.7]
EEW87_002160: DNA polymerase III subunit gamma and tau [K02343; EC 2.7.7.7]
holA (EEW87_16445): DNA polymerase III subunit delta [K02340; EC 2.7.7.7]
EEW87_002510: DNA polymerase III subunit delta' [K02341; EC 2.7.7.7]
EEW87_008570: DEDD exonuclease domain-containing protein [K02342; EC 2.7.7.7]
EEW87_006585: primosome assembly protein PriA [K04066; EC 5.6.2.4]

The pathway described above: Homologous recombination - Janibacter melonis
KEGG pathway jme03440
Class: Genetic Information Processing > Replication and repair

Homologous recombination (HR) is essential for the accurate repair of DNA double-strand breaks (DSBs), potentially lethal lesions. HR takes place in the late S-G2 phase of the cell cycle and involves the generation of a single-stranded region of DNA, followed by strand invasion, formation of a Holliday junction, DNA synthesis using the intact strand as a template, branch migration and resolution. It is investigated that RecA/Rad51 family proteins play a central role. The breast cancer susceptibility protein Brca2 and the RecQ helicase BLM (Bloom syndrome mutated) are tumor suppressors that maintain genome integrity, at least in part, through HR.
